One subsystem of EMBL GEMs Chryseobacterium taihuense CGMCC 1 10941, a genome-scale metabolic model of Chryseobacterium taihuense CGMCC 1 10941: 4 reactions and 1 gene.
The model file names no subsystems; reactions are grouped by the subsystem or pathway that their identifiers have in BiGG, VMH, KEGG or MetaCyc, so a group may be only a fragment of its pathway.

1. Betaine-homocysteine S-methyltransferase, EC 2.1.1.5
   Glycine betaine + L-Homocysteine -> L-Methionine + N,N-Dimethylglycine  (cytosol)

2. DMGDH
   Flavin adenine dinucleotide oxidized + H2O + N,N-Dimethylglycine <-> Flavin adenine dinucleotide reduced + Formaldehyde + Sarcosine  (cytosol)

3. L-cysteine, EC 4.2.1.22
   Hydrogen sulfide + L-Serine -> L-Cysteine + H2O  (cytosol)
   Genes: WP_089743779.1

4. Glycine-cleavage complex, EC 1.4.4.2
   Glycine + H+ + Lipoylprotein -> CO2 + S Aminomethyldihydrolipoylprotein  (cytosol)

Subsystem: Glycine, serine and threonine metabolism